L-leucine biosynthesis in Ustilago hordei

Class: Amino-acid biosynthesis. Proteins placed by automatic annotation (unreviewed entries).

Sub-pathway: L-leucine from 3-methyl-2-oxobutanoate
Step 2 of 4: 3-isopropylmalate dehydratase (EC 4.2.1.33). Genes: UHOR_08543 (I2FQB7)
  (2R,3S)-3-isopropylmalate = (2S)-2-isopropylmalate [RHEA:32287]
Step 3 of 4: 3-isopropylmalate dehydrogenase (EC 1.1.1.85). Genes: UHOR_08023 (I2FU08)
  (2R,3S)-3-isopropylmalate + NAD(+) = 4-methyl-2-oxopentanoate + CO2 + NADH [RHEA:32271]
